Aromatic Compounds Degradation, B Ketoadipate pathway in Agrobacterium vitis S4
Subsystem of EMBL GEMs Agrobacterium vitis S4, a genome-scale metabolic model of Agrobacterium vitis S4. It holds 16 reactions and 13 genes.
The model file names no subsystems; reactions are grouped by the subsystem or pathway that their identifiers have in BiGG, VMH, KEGG or MetaCyc, so a group may be only a fragment of its pathway.

- 4-Hydroxybenzoate + H+ + NADPH + O2 → H2O + NADP+ + 3,4-Dihydroxybenzoate in the cytosol. 4 hydroxybenzoate NADPHoxygen oxidoreductase  3 hydroxylating (EC 1.14.13.33), encoded by WP_012654367.1.
- O2 + 3,4-Dihydroxybenzoate → 2 H+ + Cis,cis-Butadiene-1,2,4-tricarboxylate in the cytosol. Protocatechuate 3 4 dioxygenase (EC 1.13.11.3), encoded by WP_012654371.1 and WP_012654372.1.
- H+ + Cis,cis-Butadiene-1,2,4-tricarboxylate → 4-Carboxymuconolactone in the cytosol. MUCCY kt (EC 5.5.1.2), encoded by WP_012654373.1.
- H+ + 4-Carboxymuconolactone → CO2 + 5-Oxo-4,5-dihydrofuran-2-acetate in the cytosol. 4CMLCL kt (EC 4.1.1.44), encoded by WP_012654370.1.
- H2O + 5-Oxo-4,5-dihydrofuran-2-acetate → H+ + 3-Oxoadipate in the cytosol. 3-oxoadipate enol-lactone hydrolase (EC 3.1.1.24), encoded by WP_012654332.1 or WP_012654369.1.
- Succinyl-CoA + 3-Oxoadipate → 3-Oxoadipyl-CoA + Succinate in the cytosol. 3-oxoadipate CoA-transferase (EC 2.8.3.6), encoded by WP_012654363.1 and WP_012654364.1.
- ATP + CoA + 3,4-Dihydroxy-trans-cinnamate → AMP + Diphosphate + Caffeoyl-CoA in the cytosol. Feruloyl coenzyme A synthetase  AMP forming (EC 6.2.1.12), no gene assigned.
- H2O + Caffeoyl-CoA → Acetyl-CoA + 3,4-dihydroxybenzaldehyde in the cytosol. Enoyl CoA hydratasealdolase, encoded by WP_015915645.1.
- H2O + NAD+ + 3,4-dihydroxybenzaldehyde → 2 H+ + NADH + 3,4-Dihydroxybenzoate in the cytosol. VNDH 3, encoded by WP_012653487.1.
- NAD+ + Coniferol → H+ + NADH + Coniferyl aldehyde in the cytosol. Coniferyl alcohol dehydrogenase, no gene assigned.
- H2O + NAD+ + Coniferyl aldehyde → 2 H+ + NADH + Ferulate in the cytosol. Coniferyl aldehyde dehydrogenase (EC 1.2.1.68), encoded by WP_012653629.1.
- ATP + CoA + Ferulate → AMP + Diphosphate + Feruloyl-CoA in the cytosol. Feruloyl coenzyme A synthetase  AMP forming (EC 6.2.1.34), no gene assigned.
- H2O + Feruloyl-CoA → Acetyl-CoA + Vanillin in the cytosol. Enoyl coa hydratasealdolase (EC 4.1.2.41), encoded by WP_015915645.1.
- H2O + NAD+ + Vanillin → 2 H+ + NADH + Vanillate in the cytosol. VanillinNAD oxidoreductase (EC 1.2.1.67), encoded by WP_012653487.1.
- H+ + NADH + O2 + Vanillate → Formaldehyde + H2O + NAD+ + 3,4-Dihydroxybenzoate in the cytosol. Vanillateoxygen oxidoreductase  demethylating (EC 1.14.13.82), no gene assigned.
- 3-Dehydroshikimate → H2O + 3,4-Dihydroxybenzoate in the cytosol. Dehydroshikimate dehydratase (EC 4.2.1.118), encoded by WP_041698891.1.